Benzoate degradation - Prodigiosinella confusarubida ATCC 39006
KEGG pathway serq00362
Organism: Prodigiosinella confusarubida ATCC 39006 (Prokaryotes > Bacteria > Enterobacteria > Prodigiosinella)
Projected from a reference pathway through KEGG orthologs, so not all of it need apply to this organism.
Class: Metabolism > Xenobiotics biodegradation and metabolism

[Reactions]
Cyclohexane-1-carboxylate => trans-4-Hydroxycyclohexanecarboxylate. Cyclohexane-1-carboxylate + 2 Reduced ferredoxin + Oxygen + 2 H+ <=> trans-4-Hydroxycyclohexanecarboxylate + 2 Oxidized ferredoxin + H2O (R13327, EC 1.14.15.40). Catalysed by ferredoxin, 2Fe-2S: fdx (CWC46_09080).
2-Hydroxy-2,4-pentadienoate => 4-Hydroxy-2-oxopentanoate. 2-Hydroxy-2,4-pentadienoate + H2O <=> 4-Hydroxy-2-oxopentanoate (R02601, EC 4.2.1.80). Catalysed by 2-keto-4-pentenoate hydratase: CWC46_17370.
4-Hydroxy-2-oxopentanoate => Acetaldehyde + Pyruvate. Acetaldehyde + Pyruvate <=> 4-Hydroxy-2-oxopentanoate (R00750, EC 4.1.3.39). Catalysed by 4-hydroxy 2-oxovalerate aldolase: dmpG (CWC46_17380).
Acetaldehyde <=> Acetyl-CoA. Acetaldehyde + CoA + NAD+ <=> Acetyl-CoA + NADH + H+ (R00228, EC 1.2.1.10). Catalysed by acetaldehyde dehydrogenase: CWC46_17375.
2-Hydroxymuconate <=> gamma-Oxalocrotonate (R03966, EC 5.3.2.6). Catalysed by 4-oxalocrotonate tautomerase: CWC46_03220.
3-Oxoadipyl-CoA => Succinyl-CoA + Acetyl-CoA. Succinyl-CoA + Acetyl-CoA <=> CoA + 3-Oxoadipyl-CoA (R00829, EC 2.3.1.16). Catalysed by acetyl-CoA acyltransferase: CWC46_00970, CWC46_10200.
Parapyruvate => Pyruvate. Parapyruvate <=> 2 Pyruvate (R00008, EC 4.1.3.17). Catalysed by 4-hydroxy-4-methyl-2-oxoglutarate aldolase: ligK (CWC46_20450).
3-Hydroxypimeloyl-CoA => 3-Oxopimeloyl-CoA. 3-Hydroxypimeloyl-CoA + NAD+ <=> 3-Oxopimeloyl-CoA + NADH + H+ (R05305, EC 1.1.1.35). Catalysed by 3-hydroxyacyl-CoA dehydrogenase / enoyl-CoA hydratase / 3-hydroxybutyryl-CoA epimerase: CWC46_10205; 3-hydroxyacyl-CoA dehydrogenase / enoyl-CoA hydratase / 3-hydroxybutyryl-CoA epimerase / enoyl-CoA isomerase: CWC46_00965.
3-Oxopimeloyl-CoA => Glutaryl-CoA. 3-Oxopimeloyl-CoA + CoA <=> Glutaryl-CoA + Acetyl-CoA (R05586, EC 2.3.1.16). Catalysed by acetyl-CoA acyltransferase: CWC46_00970, CWC46_10200.
Crotonoyl-CoA => (S)-3-Hydroxybutanoyl-CoA. (S)-3-Hydroxybutanoyl-CoA <=> Crotonoyl-CoA + H2O (R03026, EC 4.2.1.17). Catalysed by 3-hydroxyacyl-CoA dehydrogenase / enoyl-CoA hydratase / 3-hydroxybutyryl-CoA epimerase: CWC46_10205; 3-hydroxyacyl-CoA dehydrogenase / enoyl-CoA hydratase / 3-hydroxybutyryl-CoA epimerase / enoyl-CoA isomerase: CWC46_00965.
(S)-3-Hydroxybutanoyl-CoA => Acetoacetyl-CoA. (S)-3-Hydroxybutanoyl-CoA + NADP+ <=> Acetoacetyl-CoA + NADPH + H+ (R01976, EC 1.1.1.157). Catalysed by 3-hydroxybutyryl-CoA dehydrogenase: CWC46_10595.
Acetoacetyl-CoA => Acetyl-CoA. 2 Acetyl-CoA <=> CoA + Acetoacetyl-CoA (R00238, EC 2.3.1.16, 2.3.1.9). Catalysed by acetyl-CoA C-acetyltransferase: CWC46_18505; acetyl-CoA acyltransferase: CWC46_00970, CWC46_10200.
(1E)-4-Oxobut-1-ene-1,2,4-tricarboxylate => 4-Carboxy-4-hydroxy-2-oxoadipate. 4-Carboxy-4-hydroxy-2-oxoadipate <=> (1E)-4-Oxobut-1-ene-1,2,4-tricarboxylate + H2O (R04478, EC 4.2.1.83). Catalysed by 4-oxalomesaconate hydratase: CWC46_20445.
4-Carboxy-4-hydroxy-2-oxoadipate <=> Oxaloacetate + Pyruvate (R00350, EC 4.1.3.17). Catalysed by 4-hydroxy-4-methyl-2-oxoglutarate aldolase: ligK.
(1E)-4-Oxobut-1-ene-1,2,4-tricarboxylate <=> (1E,3E)-4-Hydroxybuta-1,3-diene-1,2,4-tricarboxylate (R07839, EC 5.3.2.8). Catalysed by 4-oxalomesaconate tautomerase: CWC46_20455.
